Urate degradation in Aspergillus puulaauensis

Class: Purine metabolism. Proteins placed by automatic annotation (unreviewed entries).

Sub-pathway: (S)-allantoin from urate
Step 1 of 3: factor independent urate hydroxylase (EC 1.7.3.3). Genes: APUU_11005A (A0A7R8AH91)
  urate + O2 + H2O = 5-hydroxyisourate + H2O2 [RHEA:21368]
